homogalacturonan degradation

Organism: Solanum tuberosum
Source: PotatoCyc table of 20230103 (computationally predicted pathway/genome database)

Steps:
1. a methyl-esterified homogalacturonan => methanol + D-galactopyranuronate + 4-deoxy-L-threo-hex-4-enopyranuronate (RXN-19783)
   no enzyme is linked to this step in the database

Identifier: PWY-1081
Synonyms: pectin degradation
Pathway class: Glycan Degradation; Pectin Degradation
Evidence in the reference record: experimental
References: PMID 11554482, 11943159, 9625687, 1392611, 9767082

Summary (from the reference record of this pathway):
Homogalacturonan (HGA) is a linear chain of 1,4-linked a-D-galacturonic acid residues in which some of the carboxyl groups are methyl esterified. HGA accounts for up to 60% of the pectin found in primary cell walls of all plants. The pectin network is systematically disassembled during many stages of plant development, especially those that require cell separation including fruit ripening, organ abscission, pod and anther dehiscence, and pollen grain maturation. Two major steps are involved in the homogalacturonan disassembling process that requires a methylesterase and a polygalacturonase. The methylesterase prepares deesterified domains of homogalacturonan that can become suitable for the action of polygalacturonase and other pectinolytic enzymes. The deesterified domains of homogalacturonan can also be cross-linked with calcium, resulting in gel formation which contributes to intercellular adhesion.
